L-valine biosynthesis in Novosphingobium marinum

Class: Amino-acid biosynthesis. Proteins placed by automatic annotation (unreviewed entries).

Sub-pathway: L-valine from pyruvate
Step 1 of 4: acetolactate synthase (EC 2.2.1.6). Genes: FHS75_000430 (A0A7Y9XVI4), FHS75_000431 (A0A7Y9XW09)
  2 pyruvate + H(+) = (2S)-2-acetolactate + CO2 [RHEA:25249]
Step 2 of 4: ketol-acid reductoisomerase (NADP(+)) (EC 1.1.1.86); ketol-acid reductoisomerase [NAD(P)(+)] (EC 1.1.1.383). Genes: ilvC (FHS75_000429, A0A7Y9XT86)
  (2R)-2,3-dihydroxy-3-methylbutanoate + NADP(+) = (2S)-2-acetolactate + NADPH + H(+) [RHEA:22068]
  (2R,3R)-2,3-dihydroxy-3-methylpentanoate + NADP(+) = (S)-2-ethyl-2-hydroxy-3-oxobutanoate + NADPH + H(+) [RHEA:13493]
Step 3 of 4: dihydroxy-acid dehydratase (EC 4.2.1.9). Genes: ilvD (FHS75_000910, A0A7Y9XWC4)
  (2R)-2,3-dihydroxy-3-methylbutanoate = 3-methyl-2-oxobutanoate + H2O [RHEA:24809]
  (2R,3R)-2,3-dihydroxy-3-methylpentanoate = (S)-3-methyl-2-oxopentanoate + H2O [RHEA:27694]
Step 4 of 4: branched-chain-amino-acid transaminase (EC 2.6.1.42). Genes: FHS75_002829 (A0A7Y9XXZ1)
  L-leucine + 2-oxoglutarate = 4-methyl-2-oxopentanoate + L-glutamate [RHEA:18321]
  L-valine + 2-oxoglutarate = 3-methyl-2-oxobutanoate + L-glutamate [RHEA:24813]
  L-isoleucine + 2-oxoglutarate = (S)-3-methyl-2-oxopentanoate + L-glutamate [RHEA:24801]
